MapMan bin: RNA processing > RNA surveillance > mRNA deadenylation-dependent decay > mRNA decapping complex > regulatory component DCP5
Species: Lotus japonicus
Database: MapMan bin assignment (PLAZA 5.0)
Identifier: 16.4.2.2.3
Parent bin: RNA processing > RNA surveillance > mRNA deadenylation-dependent decay > mRNA decapping complex

Genes assigned to this bin (1):
- Lj5g0000307
